Peptidoglycan biosynthesis in Lysobacter daejeonensis GH1-9

Class: Cell wall biogenesis. Proteins placed by automatic annotation (unreviewed entries).

Member: D-alanine--D-alanine ligase (EC 6.3.2.4). Genes: ddl (N800_03560, A0A0A0EXJ1)
  2 D-alanine + ATP = D-alanyl-D-alanine + ADP + phosphate + H(+) [RHEA:11224]
Member: UDP-N-acetylmuramate dehydrogenase (EC 1.3.1.98). Genes: murB (N800_02170, A0A0A0EXU7)
  UDP-N-acetyl-alpha-D-muramate + NADP(+) = UDP-N-acetyl-3-O-(1-carboxyvinyl)-alpha-D-glucosamine + NADPH + H(+) [RHEA:12248]
Member: UDP-N-acetylmuramoyl-L-alanine--D-glutamate ligase (EC 6.3.2.9); UDP-N-acetylmuramoyl-L-alanine--L-glutamate ligase (EC 6.3.2.53). Genes: murD (N800_00745, A0A0A0EZB1)
  UDP-N-acetyl-alpha-D-muramoyl-L-alanine + D-glutamate + ATP = UDP-N-acetyl-alpha-D-muramoyl-L-alanyl-D-glutamate + ADP + phosphate + H(+) [RHEA:16429]
  UDP-N-acetyl-alpha-D-muramoyl-L-alanine + L-glutamate + ATP = UDP-N-acetyl-alpha-D-muramoyl-L-alanyl-L-glutamate + ADP + phosphate + H(+) [RHEA:58816]
Member: UDP-N-acetylglucosamine 1-carboxyvinyltransferase (EC 2.5.1.7). Genes: murA (N800_01030, A0A0A0EVJ1)
  phosphoenolpyruvate + UDP-N-acetyl-alpha-D-glucosamine = UDP-N-acetyl-3-O-(1-carboxyvinyl)-alpha-D-glucosamine + phosphate [RHEA:18681]
Member: UDP-N-acetylmuramate--L-alanine ligase (EC 6.3.2.8). Genes: murC (N800_03555, A0A0A0ESE8)
  UDP-N-acetyl-alpha-D-muramate + L-alanine + ATP = UDP-N-acetyl-alpha-D-muramoyl-L-alanine + ADP + phosphate + H(+) [RHEA:23372]
Member: UDP-N-acetylmuramoyl-L-alanyl-D-glutamate--2,6-diaminopimelate ligase (EC 6.3.2.13). Genes: murE (N800_03530, A0A0A0ESC1)
  UDP-N-acetyl-alpha-D-muramoyl-L-alanyl-D-glutamate + meso-2,6-diaminopimelate + ATP = UDP-N-acetyl-alpha-D-muramoyl-L-alanyl-gamma-D-glutamyl-meso-2,6-diaminopimelate + ADP + phosphate + H(+) [RHEA:23676]
Member: peptidoglycan glycosyltransferase (EC 2.4.99.28). Genes: mrdB (N800_11205, A0A0A0EQC1), ftsW (N800_03545, A0A0A0ETL8), N800_06835 (A0A0A0EUQ9), N800_15245 (A0A0A0EYH4), mtgA (N800_14675, A0A0A0F1D0)
  [GlcNAc-(1->4)-Mur2Ac(oyl-L-Ala-gamma-D-Glu-L-Lys-D-Ala-D-Ala)](n)-di-trans,octa-cis-undecaprenyl diphosphate + beta-D-GlcNAc-(1->4)-Mur2Ac(oyl-L-Ala-gamma-D-Glu-L-Lys-D-Ala-D-Ala)-di-trans,octa-cis-undecaprenyl diphosphate = [GlcNAc-(1->4)-Mur2Ac(oyl-L-Ala-gamma-D-Glu-L-Lys-D-Ala-D-Ala)](n+1)-di-trans,octa-cis-undecaprenyl diphosphate + di-trans,octa-cis-undecaprenyl diphosphate + H(+) [RHEA:23708]
Member: UDP-N-acetylmuramoyl-tripeptide--D-alanyl-D-alanine ligase (EC 6.3.2.10). Genes: murF (N800_03535, A0A0A0EXH5)
  D-alanyl-D-alanine + UDP-N-acetyl-alpha-D-muramoyl-L-alanyl-gamma-D-glutamyl-meso-2,6-diaminopimelate + ATP = UDP-N-acetyl-alpha-D-muramoyl-L-alanyl-gamma-D-glutamyl-meso-2,6-diaminopimeloyl-D-alanyl-D-alanine + ADP + phosphate + H(+) [RHEA:28374]
Member: phospho-N-acetylmuramoyl-pentapeptide-transferase (EC 2.7.8.13). Genes: mraY (N800_03540, A0A0A0EUR1)
  UDP-N-acetyl-alpha-D-muramoyl-L-alanyl-gamma-D-glutamyl-meso-2,6-diaminopimeloyl-D-alanyl-D-alanine + di-trans,octa-cis-undecaprenyl phosphate = di-trans,octa-cis-undecaprenyl diphospho-N-acetyl-alpha-D-muramoyl-L-alanyl-D-glutamyl-meso-2,6-diaminopimeloyl-D-alanyl-D-alanine + UMP [RHEA:28386]
Member: undecaprenyldiphospho-muramoylpentapeptide beta-N-acetylglucosaminyltransferase (EC 2.4.1.227). Genes: murG (N800_03550, A0A0A0EUG1)
  di-trans,octa-cis-undecaprenyl diphospho-N-acetyl-alpha-D-muramoyl-L-alanyl-D-glutamyl-meso-2,6-diaminopimeloyl-D-alanyl-D-alanine + UDP-N-acetyl-alpha-D-glucosamine = di-trans,octa-cis-undecaprenyl diphospho-[N-acetyl-alpha-D-glucosaminyl-(1->4)]-N-acetyl-alpha-D-muramoyl-L-alanyl-D-glutamyl-meso-2,6-diaminopimeloyl-D-alanyl-D-alanine + UDP + H(+) [RHEA:31227]
Member: UDP-N-acetyl-alpha-D-muramoyl-L-alanyl-L-glutamate epimerase (EC 5.1.1.23). Genes: murL (N800_00750, A0A0A0EWN7)
  UDP-N-acetyl-alpha-D-muramoyl-L-alanyl-L-glutamate + ATP + H2O = UDP-N-acetyl-alpha-D-muramoyl-L-alanyl-D-glutamate + AMP + diphosphate + H(+) [RHEA:58812]
Other members. Genes: N800_11185 (A0A0A0ENT8), N800_06420 (A0A0A0EUJ4), murJ (N800_10985, A0A0A0EYT3), N800_11570 (A0A0A0EYY1), N800_08845 (A0A0A0F0K9)
